Glycoside Hydrolase family GH31_16
==================================

CAZy family.
Activities in Family: : Oligosaccharide α-4-glucosyltransferase (EC 2.4.1.161); α-6-glucosyltransferase (EC 2.4.1.24); α-3-isomaltosyltransferase / cycloalternan-forming enzyme (EC 2.4.1.387); Exo-α-1,4-galactosidase (EC 3.2.1.-); [retaining] oligo-α-1,6-glucosidase (EC 3.2.1.10); Dextranase (EC 3.2.1.11); α-xylosidase (EC 3.2.1.177); Sulfoquinovosidase (EC 3.2.1.199); α-glucosidase (EC 3.2.1.20); [retaining] cycloalternan-specific α-1,3-glucosidase / α-1,3-isomaltosidase (EC 3.2.1.204); Mannosyl-oligosaccharide α-1,3-glucosidase (EC 3.2.1.207); Exo-acting protein-α-N-acetylgalactosaminidase (EC 3.2.1.217); α-galactosidase (EC 3.2.1.22); α-mannosidase (EC 3.2.1.24); [retaining] sucrose α-glucosidase (EC 3.2.1.48); Exo-α-1,3-glucanase / α-1,3-glucosidase (EC 3.2.1.84); Exo-α-1,4-glucan lyase (EC 4.2.2.13);
Activities in Sub Family: No known activity in this subfamily.
Mechanism: Retaining a
Clan: GH-D
3D Structure Status: ( β / α ) 8 barrel
Catalytic Nucleophile/Base: Asp
Catalytic Proton Donor: Asp
Note: Subfamily classification initiated by Arumapperuma et al. 2023 [PMID:36806678]